Organism: Paraburkholderia diazotrophica. Proteins placed by automatic annotation (unreviewed entries).

Sub-pathway: sulfite from sulfate
Step 1 of 3: sulfate adenylyltransferase (EC 2.7.7.4). Genes: cysD (SAMN05192539_104226, A0A1H7E589)
  sulfate + ATP + H(+) = adenosine 5'-phosphosulfate + diphosphate [RHEA:18133]
Step 1 of 3: sulfate adenylyltransferase (EC 2.7.7.4); adenylyl-sulfate kinase (EC 2.7.1.25). Genes: cysC (SAMN05192539_104227, A0A1H7E4D4)
  sulfate + ATP + H(+) = adenosine 5'-phosphosulfate + diphosphate [RHEA:18133]
  adenosine 5'-phosphosulfate + ATP = 3'-phosphoadenylyl sulfate + ADP + H(+) [RHEA:24152]
Step 2 of 3: adenylyl-sulfate kinase (EC 2.7.1.25). Genes: cysC (SAMN05192539_103111, A0A1H7DRS8), cysC (SAMN05192539_104432, A0A1H7E662)
  adenosine 5'-phosphosulfate + ATP = 3'-phosphoadenylyl sulfate + ADP + H(+) [RHEA:24152]

Pathway: hydrogen sulfide biosynthesis (sulfur metabolism) in Paraburkholderia diazotrophica.
